Organism: Actinidia chinensis
Source: MapMan bin assignment (PLAZA 5.0)

Pyrroline-5-carboxylate synthetase (2):
Actinidia05329, Actinidia13892

Pyrroline-5-carboxylate reductase (1):
Actinidia39173

MapMan bin: Amino acid metabolism > biosynthesis > glutamate family > glutamate-derived amino acids > proline > main pathway
Identifier: 4.1.1.1.4.1
Parent bin: Amino acid metabolism > biosynthesis > glutamate family > glutamate-derived amino acids > proline
Child terms with annotated genes: Amino acid metabolism > biosynthesis > glutamate family > glutamate-derived amino acids > proline > main pathway > pyrroline-5-carboxylate synthetase (2); Amino acid metabolism > biosynthesis > glutamate family > glutamate-derived amino acids > proline > main pathway > pyrroline-5-carboxylate reductase (1)
